Organism: Photorhabdus australis subsp. thailandensis. Proteins placed by automatic annotation (unreviewed entries).

Sub-pathway: L-leucine from 3-methyl-2-oxobutanoate
Step 1 of 4: 2-isopropylmalate synthase (EC 2.3.3.13). Genes: leuA (Ppb6_01557, A0A1C0U5J7)
  3-methyl-2-oxobutanoate + acetyl-CoA + H2O = (2S)-2-isopropylmalate + CoA + H(+) [RHEA:21524]
Step 2 of 4: 3-isopropylmalate dehydratase (EC 4.2.1.33). Genes: leuC (Ppb6_01555, A0A1C0U5F3), leuD1 (Ppb6_01554, A0A1C0U5I0)
  (2R,3S)-3-isopropylmalate = (2S)-2-isopropylmalate [RHEA:32287]
Step 3 of 4: 3-isopropylmalate dehydrogenase (EC 1.1.1.85). Genes: leuB (Ppb6_01556, A0A1C0U5J2)
  (2R,3S)-3-isopropylmalate + NAD(+) = 4-methyl-2-oxopentanoate + CO2 + NADH [RHEA:32271]
Step 4 of 4: branched-chain-amino-acid transaminase (EC 2.6.1.42). Genes: ilvE (Ppb6_04213, A0A1C0TXP7)
  L-valine + 2-oxoglutarate = 3-methyl-2-oxobutanoate + L-glutamate [RHEA:24813]
  L-isoleucine + 2-oxoglutarate = (S)-3-methyl-2-oxopentanoate + L-glutamate [RHEA:24801]
  L-leucine + 2-oxoglutarate = 4-methyl-2-oxopentanoate + L-glutamate [RHEA:18321]

Pathway: L-leucine biosynthesis (amino-acid biosynthesis) in Photorhabdus australis subsp. thailandensis.
